Nitrogen metabolism - Nodularia sphaerocarpa
KEGG pathway nsph00910
Organism: Nodularia sphaerocarpa (Prokaryotes > Bacteria > Cyanobacteriota > Nodularia)
Genes are placed on KEGG's reference pathway by orthology. The organism may not use every step.
Class: Metabolism > Energy metabolism

The biological process of the nitrogen cycle is a complex interplay among different microorganisms catalyzing different reactions, where nitrogen is found in various oxidation states ranging from +5 in nitrate to -3 in ammonia. The core nitrogen cycle involves four reduction pathways and two oxidation pathways. Nitrogen fixation is the process of reducing atmospheric molecular nitrogen to ammonia, a biologically useful reduced form incorporated into amino acids and other vital compounds. The ability of fixing atmospheric nitrogen by the nitrogenase enzyme complex is present in restricted prokaryotes (diazotrophs). The other reduction pathways are assimilatory nitrate reduction and dissimilatory nitrate reduction both for conversion to ammonia, and denitrification. Denitrification is a respiration in which nitrate or nitrite is reduced as a terminal electron acceptor under low oxygen or anoxic conditions, producing gaseous nitrogen compounds (N2, NO and N2O) to the atmosphere. The two oxidation pathways are nitrification and anaerobic ammonium oxidation (anammox). Nitrification is the oxidation of ammonia (NH3) with oxygen into nitrite followed by the oxidation of nitrite into nitrate. The first step is performed by ammonia-oxidizing microorganisms (e.g., Nitrosomonas and Nitrosococcus) and the second step by nitrite-oxidizing microorganisms (e.g., Nitrobacter). Anammox is a biochemical process of oxidizing ammonium (NH4+) into dinitrogen gas (N2) using nitrite as an electron acceptor. It occurs in the anammoxosome, a membrane bound compartment inside the cytoplasm, of anammox bacteria (e.g., Planctomycetes).

Assimilatory nitrate reduction, nitrate => ammonia (module M00531, complete in this genome)
Step 1: Nitrate => Nitrite. Nitrite + H2O + 2 Oxidized ferredoxin <=> Nitrate + 2 Reduced ferredoxin (R00791, EC 1.7.7.2). Catalysed by ferredoxin-nitrate reductase: narB (BDGGKGIB_01277).
Step 2: Nitrite => Ammonia. Ammonia + 2 H2O + 6 Oxidized ferredoxin <=> Nitrite + 6 Reduced ferredoxin + 6 H+ (R00790, EC 1.7.7.1). Catalysed by ferredoxin-nitrite reductase: sir_1 (BDGGKGIB_01187), sir_2 (BDGGKGIB_01283).

Further reactions
- Nitrogen => Ammonia. 16 ATP + Nitrogen + 8 Reduced ferredoxin + 8 H+ + 16 H2O <=> 16 Orthophosphate + 16 ADP + 8 Oxidized ferredoxin + 2 Ammonia + Hydrogen (R05185, EC 1.18.6.1). Catalysed by nitrogenase molybdenum-iron protein alpha chain: nifD_2 (BDGGKGIB_00178); nitrogenase iron protein NifH: nifH_1 (BDGGKGIB_00179), nifH_2 (BDGGKGIB_00858); nitrogenase molybdenum-iron protein beta chain: nifK_2 (BDGGKGIB_00177).
- Ammonia => L-Glutamine. ATP + L-Glutamate + Ammonia <=> ADP + Orthophosphate + L-Glutamine (R00253, EC 6.3.1.2). Catalysed by glutamine synthetase: glnA (BDGGKGIB_03663).
- L-Glutamine => L-Glutamate. 2 L-Glutamate + 2 Oxidized ferredoxin <=> L-Glutamine + 2-Oxoglutarate + 2 Reduced ferredoxin + 2 H+ (R00021, EC 1.4.7.1). Catalysed by glutamate synthase (ferredoxin): gltS (BDGGKGIB_02156).
- L-Glutamate <=> Ammonia. L-Glutamate + NAD+ + H2O <=> 2-Oxoglutarate + Ammonia + NADH + H+ (R00243, EC 1.4.1.3). Catalysed by glutamate dehydrogenase (NAD(P)+): gdhA (BDGGKGIB_00601).
- L-Glutamate <=> Ammonia. L-Glutamate + NADP+ + H2O <=> 2-Oxoglutarate + Ammonia + NADPH + H+ (R00248, EC 1.4.1.3). Catalysed by glutamate dehydrogenase (NAD(P)+): gdhA.
- HCO3- + Cyanate => Carbamate. Cyanate + H+ + HCO3- <=> CO2 + Carbamate (R03546, EC 4.2.1.104). Catalysed by cyanate lyase: cynS (BDGGKGIB_02461).

Other genes on the map
- nrtP (BDGGKGIB_01278): Nitrate/nitrite transporter NrtP [K02575]
- nrtA_1 (BDGGKGIB_01282): Nitrate transport protein NrtA [K15576]
- nrtA_2 (BDGGKGIB_01541): Nitrate transport protein NrtA [K15576]
- cmpB_1 (BDGGKGIB_01281): Bicarbonate transport system permease protein CmpB [K15577]
- cmpB_2 (BDGGKGIB_01539): Bicarbonate transport system permease protein CmpB [K15577]
- cmpC_1 (BDGGKGIB_01280): Bicarbonate transport ATP-binding protein CmpC [K15578; EC 7.3.2.4]
- cmpC_2 (BDGGKGIB_01540): Bicarbonate transport ATP-binding protein CmpC [K15578; EC 7.3.2.4]
- cmpD (BDGGKGIB_01279): Bicarbonate transport ATP-binding protein CmpD [K15579]

Modules complete in this genome
- Assimilatory nitrate reduction, nitrate => ammonia (M00531)
- Nitrogen fixation, nitrogen => ammonia (M00175)
